Pyridoxal 5'-phosphate salvage pathway

Organism: Erythranthe guttata
Source: Plant Reactome R-MGU-1119534; GO: pyridoxal 5'-phosphate salvage (GO:0009443)

Inferred computationally, by protein orthology, from the curated rice pathway; names of forms and residue numbers follow that pathway's proteins.

Part of: Cofactor biosyntheses

Steps, following the curated links (steps without a link are placed after those that make their inputs):

Step 1: ATP+pyridoxamine->ADP+pyridoxamine 5'-phosphate
Inputs: ATP + PXA
Outputs: PXAP + ADP
Location: cytosol
Catalyst: Migut.H00866.1, pyridoxal kinase activity (EC 2.7.1.35)
Where:
  PXA = pyridoxamine
  PXAP = pyridoxamine 5'-phosphate
Leads to: step 2

Step 2: Pyridoxamine-phosphate oxidase
Inputs: PXAP + H2O + O2
Outputs: H2O2 + NH3 + PXLP
Location: cytosol
Catalyst: pyridoxal 5'-phosphate synthase, pyridoxamine phosphate oxidase activity (EC 1.4.3.5)
Where:
  PXLP = pyridoxal 5'-phosphate(2-)
  pyridoxal 5'-phosphate synthase = any of Migut.N01531.1, Migut.I01187.1, Homologues of pyridoxamine 5'-phosphate oxidase family protein (LOC_OS10G23120.1)
  Homologues of pyridoxamine 5'-phosphate oxidase family protein (LOC_OS10G23120.1) = any of Migut.I00061.1, Migut.I00062.1

Step 3: pyridoxal 5'-phosphate synthase
Inputs: PDXP + O2
Outputs: H2O2 + PXLP
Location: cytosol
Catalyst: pyridoxal 5'-phosphate synthase, pyridoxamine phosphate oxidase activity (EC 1.4.3.5)
Where:
  PDXP = pyridoxine 5'-phosphate

Step 4: Pyridoxal kinase
Inputs: ATP + PXL
Outputs: ADP + PXLP
Location: cytosol
Catalyst: Migut.H00866.1, pyridoxal kinase activity (EC 2.7.1.35)
Where:
  PXL = pyridoxal

Members (5): Migut.H00866.1, Migut.I00061.1, Migut.I00062.1, Migut.I01187.1, Migut.N01531.1